L-kynurenine degradation in Cyphellophora attinorum

Class: Amino-acid degradation. Proteins placed by automatic annotation (unreviewed entries).

Sub-pathway: L-alanine and anthranilate from L-kynurenine
Step 1 of 1: kynureninase (EC 3.7.1.3). Genes: BNA5 (AB675_2467, A0A0N0NRM5)
  L-kynurenine + H2O = anthranilate + L-alanine + H(+) [RHEA:16813]
  3-hydroxy-L-kynurenine + H2O = 3-hydroxyanthranilate + L-alanine + H(+) [RHEA:25143]
Step 1 of 1: kynureninase (EC 3.7.1.3). Genes: BNA5 (AB675_8003, A0A0N1HAN4)
  3-hydroxy-L-kynurenine + H2O = 3-hydroxyanthranilate + L-alanine + H(+) [RHEA:25143]
  L-kynurenine + H2O = anthranilate + L-alanine + H(+) [RHEA:16813]
